# Sevir.8G130100 targets

Organism: Setaria viridis
Source: PlantRegMap
Method: promoter scan with the factor's binding motif, no further support

Genes with the motif in their promoter (438):
Sevir.9G119300, Sevir.6G112400, Sevir.4G114900, Sevir.1G038300, Sevir.3G253600, Sevir.2G416800, Sevir.5G449800, Sevir.7G079800, Sevir.3G324500, Sevir.7G208200, Sevir.8G089400, Sevir.3G077600, Sevir.5G088500, Sevir.9G465400, Sevir.9G265100, Sevir.2G359600, Sevir.8G072100, Sevir.1G305600, Sevir.1G140300, Sevir.J004700, Sevir.3G286400, Sevir.7G199800, Sevir.8G252600, Sevir.5G309100, Sevir.9G135100,
Sevir.3G378900, Sevir.5G465900, Sevir.9G043500, Sevir.8G020200, Sevir.9G303100, Sevir.2G356700, Sevir.7G101000, Sevir.3G382700, Sevir.6G072500, Sevir.8G126500, Sevir.8G257700, Sevir.4G027600, Sevir.2G293400, Sevir.9G313600, Sevir.9G312500, Sevir.5G040400, Sevir.5G221000, Sevir.3G282200, Sevir.4G244200, Sevir.9G144800, Sevir.1G096000, Sevir.4G141900, Sevir.2G009700, Sevir.1G169100, Sevir.7G324500,
Sevir.8G156600, Sevir.6G249800, Sevir.5G063500, Sevir.8G163700, Sevir.J010500, Sevir.8G049000, Sevir.1G027000, Sevir.7G025300, Sevir.1G133100, Sevir.9G101700, Sevir.8G220500, Sevir.6G240300, Sevir.1G361900, Sevir.2G002500, Sevir.2G058800, Sevir.8G049800, Sevir.9G081600, Sevir.4G041600, Sevir.2G146400, Sevir.9G419200, Sevir.2G220000, Sevir.4G244100, Sevir.3G119200, Sevir.7G111400, Sevir.6G064400,
Sevir.J001400, Sevir.1G207400, Sevir.4G192900, Sevir.2G141800, Sevir.7G024800, Sevir.5G144700, Sevir.9G014500, Sevir.J006400, Sevir.7G104600, Sevir.8G075700, Sevir.7G035500, Sevir.1G351400, Sevir.2G278500, Sevir.7G166800, Sevir.3G380300, Sevir.9G128000, Sevir.7G218000, Sevir.9G453400, Sevir.9G439900, Sevir.2G133700, Sevir.3G089900, Sevir.9G345300, Sevir.2G170400, Sevir.8G088900, Sevir.5G142800,
Sevir.1G032300, Sevir.8G028400, Sevir.1G033100, Sevir.8G146100, Sevir.9G378100, Sevir.3G155000, Sevir.1G101400, Sevir.4G255100, Sevir.7G299000, Sevir.9G533300, Sevir.8G063900, Sevir.4G112200, Sevir.3G044200, Sevir.4G205900, Sevir.3G074900, Sevir.3G398200, Sevir.7G099100, Sevir.5G002200, Sevir.2G405300, Sevir.3G386400, Sevir.6G150900, Sevir.3G337400, Sevir.3G361700, Sevir.1G189900, Sevir.2G089500,
Sevir.1G196100, Sevir.3G419000, Sevir.6G094500, Sevir.7G215300, Sevir.6G082000, Sevir.4G246600, Sevir.2G019500, Sevir.3G207300, Sevir.7G256900, Sevir.5G144600, Sevir.3G198000, Sevir.5G249300, Sevir.7G158800, Sevir.7G220100, Sevir.9G303300, Sevir.3G338200, Sevir.5G437700, Sevir.2G093300, Sevir.9G003200, Sevir.6G040400, Sevir.5G311700, Sevir.9G016500, Sevir.2G273200, Sevir.8G186900, Sevir.6G040000,
Sevir.5G182900, Sevir.5G456000, Sevir.5G279500, Sevir.4G052300, Sevir.6G144200, Sevir.1G122400, Sevir.9G387400, Sevir.3G155100, Sevir.7G258000, Sevir.2G158200, Sevir.3G287000, Sevir.3G239200, Sevir.8G072200, Sevir.9G515700, Sevir.5G410300, Sevir.5G281100, Sevir.9G003600, Sevir.1G090400, Sevir.1G355100, Sevir.3G111300, Sevir.3G210100, Sevir.6G089400, Sevir.J004300, Sevir.9G049800, Sevir.3G316200,
Sevir.3G034200, Sevir.4G199400, Sevir.9G490400, Sevir.5G311600, Sevir.3G110900, Sevir.2G152700, Sevir.5G313800, Sevir.7G065900, Sevir.2G001300, Sevir.8G035400, Sevir.1G374900, Sevir.8G027500, Sevir.7G098200, Sevir.8G227500, Sevir.5G210100, Sevir.7G258600, Sevir.7G120000, Sevir.7G279000, Sevir.9G056600, Sevir.5G148800, Sevir.2G228000, Sevir.J004500, Sevir.6G180600, Sevir.2G349400, Sevir.2G045300,
Sevir.8G104500, Sevir.4G091100, Sevir.6G115700, Sevir.4G120900, Sevir.9G559300, Sevir.2G408800, Sevir.8G256900, Sevir.2G219900, Sevir.4G069300, Sevir.8G254400, Sevir.9G069300, Sevir.1G037900, Sevir.2G190200, Sevir.9G019200, Sevir.3G368400, Sevir.4G065300, Sevir.7G068700, Sevir.5G079500, Sevir.3G017500, Sevir.1G070100, Sevir.2G004600, Sevir.2G158600, Sevir.8G058800, Sevir.7G185900, Sevir.2G387000,
Sevir.1G269100, Sevir.9G334500, Sevir.1G122100, Sevir.2G020300, Sevir.2G050000, Sevir.8G194400, Sevir.1G014800, Sevir.6G150700, Sevir.8G191600, Sevir.4G080700, Sevir.8G144300, Sevir.8G082300, Sevir.5G310200, Sevir.7G148600, Sevir.8G182800, Sevir.5G006900, Sevir.9G314300, Sevir.4G181400, Sevir.8G141700, Sevir.3G279300, Sevir.2G045200, Sevir.8G223400, Sevir.4G231900, Sevir.4G086400, Sevir.5G108900,
Sevir.2G044000, Sevir.4G131400, Sevir.7G024700, Sevir.7G327500, Sevir.7G042400, Sevir.2G130100, Sevir.4G194300, Sevir.6G153700, Sevir.2G440100, Sevir.5G109000, Sevir.3G241100, Sevir.7G263400, Sevir.2G213300, Sevir.7G150900, Sevir.8G067700, Sevir.3G138500, Sevir.4G027700, Sevir.3G041700, Sevir.1G121100, Sevir.2G054400, Sevir.1G246000, Sevir.8G254500, Sevir.3G069000, Sevir.4G172900, Sevir.4G155600,
Sevir.2G450400, Sevir.4G140700, Sevir.3G380400, Sevir.1G280400, Sevir.8G074700, Sevir.8G041200, Sevir.8G158300, Sevir.2G093200, Sevir.2G273000, Sevir.1G195400, Sevir.6G064300, Sevir.6G208100, Sevir.8G066500, Sevir.3G153000, Sevir.2G059800, Sevir.1G018200, Sevir.5G043700, Sevir.3G246500, Sevir.8G202100, Sevir.3G071300, Sevir.1G017900, Sevir.1G373400, Sevir.5G344200, Sevir.7G041200, Sevir.5G361900,
Sevir.6G121500, Sevir.4G205800, Sevir.2G107200, Sevir.5G424700, Sevir.9G556900, Sevir.2G100800, Sevir.4G224200, Sevir.9G431800, Sevir.2G172800, Sevir.4G211200, Sevir.8G227100, Sevir.6G104300, Sevir.1G289600, Sevir.2G211100, Sevir.4G092600, Sevir.5G073200, Sevir.9G251500, Sevir.9G294500, Sevir.4G165700, Sevir.4G211100, Sevir.8G180300, Sevir.3G409300, Sevir.5G470000, Sevir.4G042400, Sevir.5G046100,
Sevir.6G230700, Sevir.8G251700, Sevir.7G209800, Sevir.9G333500, Sevir.4G045800, Sevir.1G375700, Sevir.4G202500, Sevir.2G437600, Sevir.5G344100, Sevir.1G290500, Sevir.2G032700, Sevir.J004600, Sevir.4G034300, Sevir.2G121800, Sevir.1G116400, Sevir.5G198200, Sevir.3G005900, Sevir.7G238300, Sevir.9G562200, Sevir.6G059800, Sevir.1G313900, Sevir.6G216700, Sevir.7G297500, Sevir.8G122000, Sevir.5G205500,
Sevir.5G339300, Sevir.6G245900, Sevir.9G221400, Sevir.2G125700, Sevir.9G480400, Sevir.7G323100, Sevir.3G197000, Sevir.3G051100, Sevir.7G061600, Sevir.4G164500, Sevir.9G154800, Sevir.7G293200, Sevir.8G202200, Sevir.1G262800, Sevir.5G176500, Sevir.5G366300, Sevir.3G387000, Sevir.4G048200, Sevir.2G312600, Sevir.9G062600, Sevir.2G059900, Sevir.6G026000, Sevir.7G243500, Sevir.8G241000, Sevir.4G115000,
Sevir.9G301500, Sevir.9G211400, Sevir.2G203900, Sevir.2G380100, Sevir.5G224100, Sevir.3G422000, Sevir.6G009300, Sevir.6G183100, Sevir.4G303700, Sevir.8G067200, Sevir.1G085200, Sevir.2G216500, Sevir.4G177900, Sevir.2G140700, Sevir.3G064600, Sevir.1G005900, Sevir.7G293300, Sevir.8G069700, Sevir.8G025000, Sevir.4G141500, Sevir.4G070200, Sevir.6G246800, Sevir.5G223700, Sevir.3G301100, Sevir.5G149100,
Sevir.6G016100, Sevir.5G246200, Sevir.9G579400, Sevir.2G205700, Sevir.2G180400, Sevir.3G382500, Sevir.9G360300, Sevir.3G261900, Sevir.4G044000, Sevir.5G463000, Sevir.4G196500, Sevir.9G468400, Sevir.5G273100, Sevir.2G442100, Sevir.6G104500, Sevir.3G002200, Sevir.3G169300, Sevir.5G259900, Sevir.7G157700, Sevir.6G135700, Sevir.5G401900, Sevir.5G470100, Sevir.2G120700, Sevir.9G201300, Sevir.7G320500,
Sevir.8G231100, Sevir.4G298100, Sevir.1G375400, Sevir.9G579500, Sevir.9G205500, Sevir.2G252700, Sevir.2G148200, Sevir.5G323100, Sevir.4G259900, Sevir.9G396600, Sevir.9G418300, Sevir.2G318000, Sevir.4G045500
